Carbohydrate metabolism > starch metabolism > degradation > hydrolysis and phosphorolysis > amylase activities > alpha amylase
Davidia involucrata, MapMan bin assignment (PLAZA 5.0)

Identifier: 3.2.3.3.1.1
Parent bin: Carbohydrate metabolism > starch metabolism > degradation > hydrolysis and phosphorolysis > amylase activities

Genes assigned to this bin (4):
- Dinv24958
- Dinv31909
- Dinv34946
- Dinv35962
